pyrimidine deoxyribonucleotides de novo biosynthesis II

Organism: Thellungiella parvula
Source: TparvulaCyc enzyme list, placed on PMN pathways by enzyme name (computationally predicted pathway/genome database)

Identifier: PWY-7187
Pathway class: Pyrimidine Deoxyribonucleotide De Novo Biosynthesis
Part of: superpathway of pyrimidine deoxyribonucleotides de novo biosynthesis (E. coli)
Linked pathways: dCTP -> pyrimidine deoxyribonucleotides de novo biosynthesis I
Evidence in the reference record: experimental

Reaction steps:
1. formate + CTP + H+ => dCTP + CO2 + H2O (EC 1.1.98.6; RXN0-723)
   no enzyme is linked to this step in the database
2. H+ + H2O + dCTP => ammonium + dUTP (EC 3.5.4.13; DCTP-DEAM-RXN)
   no enzyme is linked to this step in the database
3. formate + UTP + H+ => dUTP + CO2 + H2O (EC 1.1.98.6; RXN0-724)
   no enzyme is linked to this step in the database
4. dUTP + H2O => H+ + dUMP + diphosphate (EC 3.6.1.23, 3.6.1.9; DUTP-PYROP-RXN)
   enzyme: dUTP diphosphatase, encoded by TP5G14800
   follows step 2
5. a 5,10-methylenetetrahydrofolate + dUMP => dTMP + a 7,8-dihydrofolate (EC 2.1.1.45; THYMIDYLATESYN-RXN)
   enzyme: thymidylate synthase, encoded by TP3G29600, TP4G00710, TP7G32360
6. ATP + dTMP => ADP + dTDP (EC 2.7.4.12, 2.7.4.13, 2.7.4.9; DTMPKI-RXN)
   enzyme: dTMP kinase, encoded by TP6G21120, TP1G35010
7. ATP + dTDP => ADP + dTTP (EC 2.7.4.6; DTDPKIN-RXN)
   no enzyme is linked to this step in the database

Genes (6): TP5G14800, TP3G29600, TP4G00710, TP7G32360, TP6G21120, TP1G35010
